Pathway: C5-Branched dibasic acid metabolism - Ignicoccus islandicus
KEGG pathway iis00660
Organism: Ignicoccus islandicus (Prokaryotes > Archaea > Thermoproteota > Ignicoccus)
The steps and any description are KEGG's general ones. This genome's genes are matched to them by orthology.
Class: Metabolism > Carbohydrate metabolism

[Isoleucine biosynthesis, pyruvate => 2-oxobutanoate (module M00535, partly present)]
Step 1: Pyruvate => (R)-2-Methylmalate. Reaction R07399. No gene is listed for this step.
Step 2: (R)-2-Methylmalate <=> 2-Methylmaleate. (R)-2-Methylmalate <=> 2-Methylmaleate + H2O (R03896, EC 4.2.1.35). Catalysed by 3-isopropylmalate/(R)-2-methylmalate dehydratase large subunit: EYM_03755, EYM_03885; 3-isopropylmalate/(R)-2-methylmalate dehydratase small subunit: EYM_00620, EYM_05675.
Step 3: 2-Methylmaleate <=> D-erythro-3-Methylmalate. 2-Methylmaleate + H2O <=> D-erythro-3-Methylmalate (R03898, EC 4.2.1.35). Catalysed by 3-isopropylmalate/(R)-2-methylmalate dehydratase large subunit: EYM_03755, EYM_03885; 3-isopropylmalate/(R)-2-methylmalate dehydratase small subunit: EYM_00620, EYM_05675.
Step 4: D-erythro-3-Methylmalate <=> 2-Oxobutanoate. 2-Oxobutanoate + CO2 + NADH + H+ <=> D-erythro-3-Methylmalate + NAD+ (R00994, EC 1.1.1.85). Catalysed by 3-isopropylmalate dehydrogenase: EYM_06380.

[Further reactions]
- Pyruvate => (S)-2-Acetolactate. (S)-2-Acetolactate + CO2 <=> 2 Pyruvate (R00226, EC 2.2.1.6). Catalysed by acetolactate synthase I/II/III large subunit: EYM_07325; acetolactate synthase II small subunit: EYM_07320.
- Itaconate <=> Itaconyl-CoA. ATP + Itaconate + CoA <=> ADP + Orthophosphate + Itaconyl-CoA (R02404, EC 6.2.1.5). Catalysed by succinyl-CoA synthetase alpha subunit: EYM_00495; succinyl-CoA synthetase beta subunit: EYM_00490.
